Lipopolysaccharide biosynthesis in Frigoriglobus tundricola

Class: Bacterial outer membrane biogenesis. Proteins placed by automatic annotation (unreviewed entries).

Member: 3-deoxy-8-phosphooctulonate synthase (EC 2.5.1.55). Genes: kdsA (FTUN_7812, A0A6M5Z1A9)
  D-arabinose 5-phosphate + phosphoenolpyruvate + H2O = 3-deoxy-alpha-D-manno-2-octulosonate-8-phosphate + phosphate [RHEA:14053]
